Organism: Aspergillus sclerotioniger CBS 115572. Proteins placed by automatic annotation (unreviewed entries).

Sub-pathway: xanthine from guanine
Step 1 of 1: guanine deaminase (EC 3.5.4.3). Genes: BO94DRAFT_564514 (A0A317WZG9)
  guanine + H2O + H(+) = xanthine + NH4(+) [RHEA:14665]

Pathway: guanine degradation (purine metabolism) in Aspergillus sclerotioniger CBS 115572.
